L-cysteine biosynthesis in Streptomyces mimosae

Class: Amino-acid biosynthesis. Proteins placed by automatic annotation (unreviewed entries).

Sub-pathway: L-cysteine from L-homocysteine and L-serine
Step 1 of 2: cystathionine beta-synthase (EC 4.2.1.22). Genes: FH607_027655 (A0A5N5ZUG7)
  L-homocysteine + L-serine = L,L-cystathionine + H2O [RHEA:10112]
